RNA polymerase in Tenacibaculum dicentrarchi AY7486TD

Genome GCA_001483385.1 (Bacteroidota); 6 of 16 orthologous groups present.

- RpoA, DNA-directed RNA polymerase, alpha subunit/40 kD subunit (COG0202): AUW17_04105 (ALU74498.1, 330 aa)
- RpoB, DNA-directed RNA polymerase, beta subunit/140 kD subunit (COG0085): AUW17_09315 (ALU75454.1, 1270 aa)
- RpoC, DNA-directed RNA polymerase, beta' subunit/160 kD subunit (COG0086): AUW17_09310 (ALU75453.1, 1423 aa)
- RpoD, DNA-directed RNA polymerase, sigma subunit (sigma70/sigma32) (COG0568): AUW17_01420 (ALU74012.1, 287 aa)
- RpoE, DNA-directed RNA polymerase specialized sigma subunit, sigma24 family (COG1595): AUW17_01425 (ALU74013.1, 188 aa), AUW17_01430 (ALU74014.1, 190 aa), AUW17_01805 (ALU74084.1, 166 aa), AUW17_03370 (ALU74366.1, 195 aa), AUW17_03925 (ALU74463.1, 182 aa), AUW17_06805 (ALU74987.1, 187 aa), AUW17_06920 (ALU75009.1, 188 aa), AUW17_07510 (ALU75115.1, 164 aa), AUW17_09855 (ALU75548.1, 183 aa)
- RpoN, DNA-directed RNA polymerase specialized sigma subunit, sigma54 homolog (COG1508): AUW17_01635 (ALU74053.1, 490 aa)
Not found in this genome: RpoE (COG3343), RpoEps (COG5503), RpoF (COG1460), RpoZ (COG1758), FliA (COG1191), RPB5 (COG2012), RPB7 (COG1095), RPB9 (COG1594), RPB11 (COG1761), RPC10 (COG1996)
